# Cytoskeleton organisation > microfilament network > actin polymerisation > profilin actin nucleation protein

Organism: Solanum lycopersicum
Source: MapMan bin assignment (MapMan store resource 539)

Genes assigned to this bin (5):
LOC101254907, LOC543830, PRO1, profilin, Solyc12g008590

Identifier: 20.2.2.3
Parent bin: Cytoskeleton organisation > microfilament network > actin polymerisation
